Arginine and proline metabolism - Flavobacterium psychrophilum CSF259-93
KEGG pathway fpc00330
Organism: Flavobacterium psychrophilum CSF259-93 (Prokaryotes > Bacteria > Bacteroidota > Flavobacterium)
The steps and any description are KEGG's general ones. This genome's genes are matched to them by orthology.
Class: Metabolism > Amino acid metabolism

Proline metabolism (module M00972, complete in this genome)
1. L-Ornithine <=> L-Glutamate 5-semialdehyde. L-Ornithine + 2-Oxoglutarate <=> L-Glutamate 5-semialdehyde + L-Glutamate (R00667, EC 2.6.1.13). Catalysed by ornithine--oxo-acid transaminase: FPSM_01579.
2. L-Glutamate 5-semialdehyde <=> (S)-1-Pyrroline-5-carboxylate. L-Glutamate 5-semialdehyde <=> (S)-1-Pyrroline-5-carboxylate + H2O (R03314). Non-enzymatic.
3. (S)-1-Pyrroline-5-carboxylate <=> L-Proline. L-Proline + NAD+ <=> (S)-1-Pyrroline-5-carboxylate + NADH + H+ (R01248, EC 1.5.1.2). Catalysed by pyrroline-5-carboxylate reductase: FPSM_00069. Alternatively: L-Proline + NADP+ <=> (S)-1-Pyrroline-5-carboxylate + NADPH + H+ (R01251, EC 1.5.1.2). Catalysed by pyrroline-5-carboxylate reductase: FPSM_00069.
4. L-Proline => (S)-1-Pyrroline-5-carboxylate. L-Proline + Quinone <=> (S)-1-Pyrroline-5-carboxylate + Hydroquinone (R01253, EC 1.5.5.2). Catalysed by proline dehydrogenase: FPSM_01100.

Polyamine biosynthesis, arginine => agmatine => putrescine => spermidine (module M00133, partly present)
1. L-Arginine => Agmatine. L-Arginine <=> Agmatine + CO2 (R00566, EC 4.1.1.19). Catalysed by arginine decarboxylase: FPSM_01098.
2. Agmatine => Putrescine. Agmatine + H2O <=> Putrescine + Urea (R01157, EC 3.5.3.11). Catalysed by agmatinase: FPSM_02328.
3. New starting compound: S-Adenosyl-L-methionine => S-Adenosylmethioninamine. Reaction R00178. No gene is listed for this step.
4. S-Adenosylmethioninamine + Putrescine => Spermidine. Reaction R01920. No gene is listed for this step.

Further reactions
N4-Acetylaminobutanal => 4-Acetamidobutanoate. N4-Acetylaminobutanal + NAD+ + H2O <=> 4-Acetamidobutanoate + NADH + H+ (R05050, EC 1.2.1.3). Catalysed by aldehyde dehydrogenase (NAD+): FPSM_01484.
L-Glutamate 5-semialdehyde => L-Glutamate. L-Glutamate 5-semialdehyde + NADP+ + H2O <=> L-Glutamate + NADPH + H+ (R13148, EC 1.2.1.88). Catalysed by 1-pyrroline-5-carboxylate dehydrogenase: FPSM_00452.
4-Aminobutyraldehyde => 4-Aminobutanoate. 4-Aminobutyraldehyde + NADP+ + H2O <=> 4-Aminobutanoate + NADPH + H+ (R01986, EC 1.2.1.3). Catalysed by aldehyde dehydrogenase (NAD+): FPSM_01484.
4-Aminobutyraldehyde => 4-Aminobutanoate. 4-Aminobutyraldehyde + NAD+ + H2O <=> 4-Aminobutanoate + NADH + H+ (R02549, EC 1.2.1.3). Catalysed by aldehyde dehydrogenase (NAD+): FPSM_01484.
Putrescine => N-Acetylputrescine. Acetyl-CoA + Putrescine <=> CoA + N-Acetylputrescine (R01154, EC 2.3.1.57). Catalysed by diamine N-acetyltransferase: FPSM_02124.
L-Glutamate 5-semialdehyde => L-Glutamate. L-Glutamate 5-semialdehyde + NAD+ + H2O <=> L-Glutamate + NADH + H+ (R00245, EC 1.2.1.88). Catalysed by 1-pyrroline-5-carboxylate dehydrogenase: FPSM_00452.
(S)-1-Pyrroline-5-carboxylate => L-Glutamate. (S)-1-Pyrroline-5-carboxylate + NAD+ + 2 H2O <=> L-Glutamate + NADH + H+ (R00707, EC 1.2.1.88). Catalysed by 1-pyrroline-5-carboxylate dehydrogenase: FPSM_00452.
L-1-Pyrroline-3-hydroxy-5-carboxylate => Hydroxyproline. Hydroxyproline + NAD+ <=> L-1-Pyrroline-3-hydroxy-5-carboxylate + NADH + H+ (R03291, EC 1.5.1.2). Catalysed by pyrroline-5-carboxylate reductase: FPSM_00069.
L-1-Pyrroline-3-hydroxy-5-carboxylate => Hydroxyproline. Hydroxyproline + NADP+ <=> L-1-Pyrroline-3-hydroxy-5-carboxylate + NADPH + H+ (R03293, EC 1.5.1.2). Catalysed by pyrroline-5-carboxylate reductase: FPSM_00069.
L-4-Hydroxyglutamate semialdehyde => L-erythro-4-Hydroxyglutamate. L-erythro-4-Hydroxyglutamate + NADH + H+ <=> L-4-Hydroxyglutamate semialdehyde + NAD+ + H2O (R05051, EC 1.2.1.88). Catalysed by 1-pyrroline-5-carboxylate dehydrogenase: FPSM_00452.
L-erythro-4-Hydroxyglutamate => (4R)-4-Hydroxy-2-oxoglutarate. L-erythro-4-Hydroxyglutamate + 2-Oxoglutarate <=> (4R)-4-Hydroxy-2-oxoglutarate + L-Glutamate (R05052, EC 2.6.1.1). Catalysed by aspartate aminotransferase: FPSM_00449, FPSM_01111.
L-1-Pyrroline-3-hydroxy-5-carboxylate => L-erythro-4-Hydroxyglutamate. L-1-Pyrroline-3-hydroxy-5-carboxylate + NAD+ + 2 H2O <=> L-erythro-4-Hydroxyglutamate + NADH + H+ (R04444, EC 1.2.1.88). Catalysed by 1-pyrroline-5-carboxylate dehydrogenase: FPSM_00452.
L-1-Pyrroline-3-hydroxy-5-carboxylate => L-erythro-4-Hydroxyglutamate. L-1-Pyrroline-3-hydroxy-5-carboxylate + NADP+ + 2 H2O <=> L-erythro-4-Hydroxyglutamate + NADPH + H+ (R04445, EC 1.2.1.88). Catalysed by 1-pyrroline-5-carboxylate dehydrogenase: FPSM_00452.

Compounds on the reference map, across all species
Peptide; S-Adenosyl-L-methionine; Pyruvate; L-Glutamate; Glyoxylate; L-Arginine; L-Ornithine; Urea; Putrescine; L-Proline; Agmatine; Sarcosine; p-Coumaroyl-CoA; Creatine; Spermidine; 4-Aminobutanoate; Feruloyl-CoA; 5-Aminopentanoate; N-Carbamoylputrescine; L-Aspartate 4-semialdehyde; Nitric oxide; 4-Aminobutyraldehyde; Guanidinoacetate; Spermine; D-Proline; Creatinine; Homocarnosine; 1,3-Diaminopropane; 4-Guanidinobutanoate; N-Carbamoylsarcosine; 5-Amino-2-oxopentanoic acid; S-Adenosylmethioninamine; Hydroxyproline; L-Glutamate 5-semialdehyde; N-Acetyl-L-glutamate 5-semialdehyde; Nopaline; Phosphocreatine; N-Methylhydantoin; 4-Guanidinobutanal; N-Acetylputrescine; 4-Acetamidobutanoate; 4-Guanidinobutanamide; Phosphoguanidinoacetate; L-Glutamyl 5-phosphate; N2-Succinyl-L-arginine; Norspermidine; N2-Succinyl-L-ornithine; 1-Pyrroline-2-carboxylate; 5-Guanidino-2-oxopentanoate; (S)-1-Pyrroline-5-carboxylate; Octopine; L-1-Pyrroline-3-hydroxy-5-carboxylate; trans-3-Hydroxy-L-proline; N-Succinyl-L-glutamate; N-Succinyl-L-glutamate 5-semialdehyde; N(omega)-Hydroxyarginine; N4-Acetylaminobutanal; L-4-Hydroxyglutamate semialdehyde; L-Arginine phosphate; (4R)-4-Hydroxy-2-oxoglutarate; L-erythro-4-Hydroxyglutamate; Feruloylputrescine; gamma-L-Glutamylputrescine; gamma-Glutamyl-gamma-aminobutyraldehyde; 4-(L-gamma-Glutamylamino)butanoate; Carboxyspermidine; Carboxynorspermidine; p-Coumaroylputrescine; cis-3-Hydroxy-L-proline; N1-(3-Aminopropyl)agmatine; N1-[(S)-3-amino-3-carboxypropyl]agmatine

Modules complete in this genome
Proline degradation, proline => glutamate (M00970)
Proline metabolism (M00972)

Related pathways
Citrate cycle (TCA cycle); Arginine biosynthesis; Alanine, aspartate and glutamate metabolism; Glycine, serine and threonine metabolism; Cysteine and methionine metabolism; Lysine degradation; beta-Alanine metabolism; D-Amino acid metabolism; Glutathione metabolism; Glyoxylate and dicarboxylate metabolism; Butanoate metabolism; Pantothenate and CoA biosynthesis
